16bestgem Fucus serratus MALE: protein ubiquitination
Organism: Fucus serratus
7 reactions and 396 genes.

reaction | equation | compartment | EC | gene rule | PMID
RXN-15556 | an [E1 ubiquitin-activating enzyme]-S-ubiquitinyl-L-cysteine + an [E2 ubiquitin-conjugating enzyme]-L-cysteine → an [E1 ubiquitin-activating enzyme]-L-cysteine + an [E2 ubiquitin-conjugating enzyme]-S-ubiquitinyl-L-cysteine | cytosol | - | (F_serratus_M_contig10_59_1) or (F_serratus_M_contig1002_135_1 and F_serratus_M_contig1002_134_1) or (F_serratus_M_contig36_11497_1 and F_serratus_M_contig36_11496_1) or (F_serratus_M_contig451_13717_1) or (F_serratus_M_contig1_24_1) or (F_serratus_M_contig630_17161_1) or (F_serratus_M_contig21_6482_1) or (F_serratus_M_contig3_9700_1) or (F_serratus_M_contig1065_652_1) or (F_serratus_M_contig769_18936_1) or (F_serratus_M_contig484_14448_1) or (F_serratus_M_contig1030_354_1) or (F_serratus_M_contig10_68_1) or (F_serratus_M_contig205_6241_1) or (F_serratus_M_contig74_18649_1) or (F_serratus_M_contig287_9206_1 and F_serratus_M_contig206_6298_1) or (F_serratus_M_contig769_18935_1) or (F_serratus_M_contig120_1596_1) or (F_serratus_M_contig1117_1082_1) or (F_serratus_M_contig670_17734_1 and F_serratus_M_contig670_17735_1) or (F_serratus_M_contig901_20417_1) or (F_serratus_M_contig4983_14720_1) or (F_serratus_M_contig6449_17383_1) or (F_serratus_M_contig15_3473_1) or (F_serratus_M_contig205_6241_1 and F_serratus_M_contig451_13717_1 and F_serratus_M_contig6449_17383_1) or (F_serratus_M_contig2703_8697_1 and F_serratus_M_contig2593_8325_1 and F_serratus_M_contig2703_8698_1) or (F_serratus_M_contig2910_9428_1) or (F_serratus_M_contig1002_135_1) or (F_serratus_M_contig1235_1780_1) or (F_serratus_M_contig60_16640_1) or (F_serratus_M_contig2593_8325_1 and F_serratus_M_contig2703_8698_1) or (F_serratus_M_contig1905_5477_1 and F_serratus_M_contig812_19524_1) or (F_serratus_M_contig180_4954_1) or (F_serratus_M_contig1045_463_1) or (F_serratus_M_contig2703_8697_1) or (F_serratus_M_contig769_18936_1 and F_serratus_M_contig769_18935_1) or (F_serratus_M_contig36_11494_1) or (F_serratus_M_contig3557_11404_1) or (F_serratus_M_contig10_59_1 and F_serratus_M_contig1002_135_1 and F_serratus_M_contig1002_134_1) or (F_serratus_M_contig7431_18690_1) or (F_serratus_M_contig670_17735_1) or (F_serratus_M_contig670_17734_1) or (F_serratus_M_contig951_20882_1) or (F_serratus_M_contig451_13716_1) or (F_serratus_M_contig113_1155_1 and F_serratus_M_contig113_1156_1 and F_serratus_M_contig113_1157_1 and F_serratus_M_contig4938_14635_1) or (F_serratus_M_contig153_3657_1) or (F_serratus_M_contig341_10956_1 and F_serratus_M_contig432_13261_1 and F_serratus_M_contig432_13262_1 and F_serratus_M_contig2180_6765_1 and F_serratus_M_contig2180_6766_1) or (F_serratus_M_contig636_17267_1 and F_serratus_M_contig636_17266_1) or (F_serratus_M_contig1676_4384_1) or (F_serratus_M_contig57_16078_1) or (F_serratus_M_contig549_15690_1) | -
RXN-15559 | an [E2 ubiquitin-conjugating enzyme]-S-ubiquitinyl-L-cysteine + a [HECT-type E3 ubiquitin transferase]-L-cysteine → an [E2 ubiquitin-conjugating enzyme]-L-cysteine + a [HECT-type E3 ubiquitin transferase]-S-ubiquitinyl-L-cysteine | cytosol | - | (F_serratus_M_contig153_3657_1) or (F_serratus_M_contig5_14810_1 and F_serratus_M_contig5_14809_1) or (F_serratus_M_contig503_14892_1) or (F_serratus_M_contig157_3796_1) or (F_serratus_M_contig273_8787_1) or (F_serratus_M_contig1665_4340_1) or (F_serratus_M_contig107_687_1) or (F_serratus_M_contig736_18589_1) or (F_serratus_M_contig243_7751_1) or (F_serratus_M_contig35_11203_1) or (F_serratus_M_contig4856_14482_1 and F_serratus_M_contig1449_3173_1 and F_serratus_M_contig210_6495_1) or (F_serratus_M_contig2180_6765_1) or (F_serratus_M_contig53_15369_1) or (F_serratus_M_contig308_9950_1) or (F_serratus_M_contig341_10956_1) or (F_serratus_M_contig429_13151_1) or (F_serratus_M_contig3211_10362_1 and F_serratus_M_contig1574_3833_1 and F_serratus_M_contig5338_15424_1 and F_serratus_M_contig205_6250_1 and F_serratus_M_contig3877_12148_1) or (F_serratus_M_contig3557_11404_1) or (F_serratus_M_contig433_13282_1 and F_serratus_M_contig433_13284_1) or (F_serratus_M_contig432_13261_1 and F_serratus_M_contig2180_6766_1) or (F_serratus_M_contig1051_537_1 and F_serratus_M_contig1713_4590_1) or (F_serratus_M_contig23_7217_1) or (F_serratus_M_contig195_5678_1) or (F_serratus_M_contig773_18989_1) or (F_serratus_M_contig133_2439_1) or (F_serratus_M_contig736_18590_1) or (F_serratus_M_contig9_20371_1) or (F_serratus_M_contig387_12125_1 and F_serratus_M_contig387_12126_1) or (F_serratus_M_contig132_2386_1) or (F_serratus_M_contig1452_3216_1) or (F_serratus_M_contig76_18864_1) or (F_serratus_M_contig157_3797_1) or (F_serratus_M_contig1574_3839_1 and F_serratus_M_contig205_6245_1) or (F_serratus_M_contig966_20983_1) or (F_serratus_M_contig966_20985_1) or (F_serratus_M_contig1316_2352_1) or (F_serratus_M_contig1336_2493_1) or (F_serratus_M_contig966_20984_1) or (F_serratus_M_contig432_13262_1) or (F_serratus_M_contig1775_4831_1) or (F_serratus_M_contig5_14809_1) or (F_serratus_M_contig1775_4831_1 and F_serratus_M_contig8_19343_1) or (F_serratus_M_contig2_5977_1) or (F_serratus_M_contig157_3798_1 and F_serratus_M_contig157_3797_1) or (F_serratus_M_contig1051_537_1 and F_serratus_M_contig1713_4590_1 and F_serratus_M_contig1713_4588_1 and F_serratus_M_contig1713_4589_1) or (F_serratus_M_contig1094_868_1) or (F_serratus_M_contig94_20769_1) or (F_serratus_M_contig310_10057_1) or (F_serratus_M_contig6324_17208_1 and F_serratus_M_contig1665_4340_1) or (F_serratus_M_contig902_20448_1) or (F_serratus_M_contig848_19861_1) or (F_serratus_M_contig896_20330_1) or (F_serratus_M_contig2415_7690_1) or (F_serratus_M_contig61_16819_1) or (F_serratus_M_contig267_8545_1) or (F_serratus_M_contig341_10956_1 and F_serratus_M_contig432_13261_1 and F_serratus_M_contig432_13262_1 and F_serratus_M_contig2180_6765_1 and F_serratus_M_contig2180_6766_1) or (F_serratus_M_contig53_15363_1) or (F_serratus_M_contig5_14812_1 and F_serratus_M_contig5_14811_1 and F_serratus_M_contig1529_3635_1) or (F_serratus_M_contig960_20932_1) or (F_serratus_M_contig5_14810_1) or (F_serratus_M_contig5_14813_1) or (F_serratus_M_contig902_20447_1) or (F_serratus_M_contig443_13493_1) or (F_serratus_M_contig432_13261_1 and F_serratus_M_contig2180_6765_1 and F_serratus_M_contig2180_6766_1 and F_serratus_M_contig432_13262_1) or (F_serratus_M_contig285_9167_1) or (F_serratus_M_contig1584_3898_1) or (F_serratus_M_contig192_5538_1 and F_serratus_M_contig637_17275_1) or (F_serratus_M_contig432_13261_1) or (F_serratus_M_contig1713_4588_1 and F_serratus_M_contig1713_4589_1) or (F_serratus_M_contig1713_4588_1) or (F_serratus_M_contig2_5932_1) or (F_serratus_M_contig1363_2672_1 and F_serratus_M_contig1363_2671_1) or (F_serratus_M_contig105_501_1) or (F_serratus_M_contig819_19605_1 and F_serratus_M_contig840_19790_1 and F_serratus_M_contig819_19604_1) or (F_serratus_M_contig192_5538_1) or (F_serratus_M_contig637_17275_1) or (F_serratus_M_contig65_17475_1) or (F_serratus_M_contig65_17477_1) or (F_serratus_M_contig3_9699_1) or (F_serratus_M_contig113_1156_1) or (F_serratus_M_contig173_4637_1) or (F_serratus_M_contig2362_7480_1 and F_serratus_M_contig65_17460_1 and F_serratus_M_contig1600_3996_1 and F_serratus_M_contig107_687_1) or (F_serratus_M_contig113_1155_1 and F_serratus_M_contig113_1156_1 and F_serratus_M_contig113_1157_1 and F_serratus_M_contig4938_14635_1) or (F_serratus_M_contig2280_7135_1) or (F_serratus_M_contig2180_6764_1) or (F_serratus_M_contig1814_5047_1) or (F_serratus_M_contig443_13494_1) or (F_serratus_M_contig432_13260_1) | -
RXN-15560 | a [HECT-type E3 ubiquitin transferase]-S-ubiquitinyl-L-cysteine + a [protein]-L-lysine → a [HECT-type E3 ubiquitin transferase]-L-cysteine + a [protein]-N6-monoubiquitinyl-L-lysine + H+ | cytosol | - | (F_serratus_M_contig1051_537_1 and F_serratus_M_contig1713_4590_1 and F_serratus_M_contig1713_4588_1 and F_serratus_M_contig1713_4589_1) or (F_serratus_M_contig1094_868_1) or (F_serratus_M_contig5_14810_1 and F_serratus_M_contig5_14809_1) or (F_serratus_M_contig94_20769_1) or (F_serratus_M_contig195_5678_1) or (F_serratus_M_contig310_10057_1) or (F_serratus_M_contig6324_17208_1 and F_serratus_M_contig1665_4340_1) or (F_serratus_M_contig902_20448_1) or (F_serratus_M_contig153_3657_1) or (F_serratus_M_contig848_19861_1) or (F_serratus_M_contig1775_4831_1 and F_serratus_M_contig8_19343_1) or (F_serratus_M_contig1336_2493_1) or (F_serratus_M_contig503_14892_1) or (F_serratus_M_contig243_7751_1) or (F_serratus_M_contig896_20330_1) or (F_serratus_M_contig157_3798_1 and F_serratus_M_contig157_3797_1) or (F_serratus_M_contig2415_7690_1) or (F_serratus_M_contig61_16819_1) or (F_serratus_M_contig267_8545_1) or (F_serratus_M_contig341_10956_1 and F_serratus_M_contig432_13261_1 and F_serratus_M_contig432_13262_1 and F_serratus_M_contig2180_6765_1 and F_serratus_M_contig2180_6766_1) or (F_serratus_M_contig1051_537_1 and F_serratus_M_contig1713_4590_1) or (F_serratus_M_contig76_18864_1) or (F_serratus_M_contig157_3797_1) or (F_serratus_M_contig133_2439_1) or (F_serratus_M_contig966_20984_1) or (F_serratus_M_contig157_3796_1) or (F_serratus_M_contig53_15363_1) or (F_serratus_M_contig429_13151_1) or (F_serratus_M_contig432_13262_1) or (F_serratus_M_contig1775_4831_1) or (F_serratus_M_contig1574_3839_1 and F_serratus_M_contig205_6245_1) or (F_serratus_M_contig773_18989_1) or (F_serratus_M_contig3211_10362_1 and F_serratus_M_contig1574_3833_1 and F_serratus_M_contig5338_15424_1 and F_serratus_M_contig205_6250_1 and F_serratus_M_contig3877_12148_1) or (F_serratus_M_contig736_18589_1) or (F_serratus_M_contig9_20371_1) or (F_serratus_M_contig5_14809_1) or (F_serratus_M_contig966_20983_1) or (F_serratus_M_contig3557_11404_1) or (F_serratus_M_contig5_14812_1 and F_serratus_M_contig5_14811_1 and F_serratus_M_contig1529_3635_1) or (F_serratus_M_contig960_20932_1) or (F_serratus_M_contig1452_3216_1) or (F_serratus_M_contig736_18590_1) or (F_serratus_M_contig5_14810_1) or (F_serratus_M_contig53_15369_1) or (F_serratus_M_contig341_10956_1) or (F_serratus_M_contig5_14813_1) or (F_serratus_M_contig902_20447_1) or (F_serratus_M_contig273_8787_1) or (F_serratus_M_contig432_13261_1 and F_serratus_M_contig2180_6766_1) or (F_serratus_M_contig443_13493_1) or (F_serratus_M_contig432_13261_1 and F_serratus_M_contig2180_6765_1 and F_serratus_M_contig2180_6766_1 and F_serratus_M_contig432_13262_1) or (F_serratus_M_contig285_9167_1) or (F_serratus_M_contig1584_3898_1) or (F_serratus_M_contig192_5538_1 and F_serratus_M_contig637_17275_1) or (F_serratus_M_contig432_13261_1) or (F_serratus_M_contig966_20985_1) or (F_serratus_M_contig1713_4588_1 and F_serratus_M_contig1713_4589_1) or (F_serratus_M_contig1713_4588_1) or (F_serratus_M_contig2_5932_1) or (F_serratus_M_contig1363_2672_1 and F_serratus_M_contig1363_2671_1) or (F_serratus_M_contig105_501_1) or (F_serratus_M_contig819_19605_1 and F_serratus_M_contig840_19790_1 and F_serratus_M_contig819_19604_1) or (F_serratus_M_contig308_9950_1) or (F_serratus_M_contig192_5538_1) or (F_serratus_M_contig637_17275_1) or (F_serratus_M_contig65_17475_1) or (F_serratus_M_contig65_17477_1) or (F_serratus_M_contig3_9699_1) or (F_serratus_M_contig113_1156_1) or (F_serratus_M_contig173_4637_1) or (F_serratus_M_contig2362_7480_1 and F_serratus_M_contig65_17460_1 and F_serratus_M_contig1600_3996_1 and F_serratus_M_contig107_687_1) or (F_serratus_M_contig113_1155_1 and F_serratus_M_contig113_1156_1 and F_serratus_M_contig113_1157_1 and F_serratus_M_contig4938_14635_1) or (F_serratus_M_contig2280_7135_1) or (F_serratus_M_contig1665_4340_1) or (F_serratus_M_contig107_687_1) or (F_serratus_M_contig35_11203_1) or (F_serratus_M_contig4856_14482_1 and F_serratus_M_contig1449_3173_1 and F_serratus_M_contig210_6495_1) or (F_serratus_M_contig2180_6765_1) or (F_serratus_M_contig433_13282_1 and F_serratus_M_contig433_13284_1) or (F_serratus_M_contig23_7217_1) or (F_serratus_M_contig387_12125_1 and F_serratus_M_contig387_12126_1) or (F_serratus_M_contig132_2386_1) or (F_serratus_M_contig1316_2352_1) or (F_serratus_M_contig2_5977_1) or (F_serratus_M_contig2180_6764_1) or (F_serratus_M_contig1814_5047_1) or (F_serratus_M_contig443_13494_1) or (F_serratus_M_contig432_13260_1) | -
RXN-15561 | an [E2 ubiquitin-conjugating enzyme]-S-ubiquitinyl-L-cysteine + a [protein]-L-lysine → an [E2 ubiquitin-conjugating enzyme]-L-cysteine + a [protein]-N6-monoubiquitinyl-L-lysine + H+ | cytosol | - | (F_serratus_M_contig1827_5101_1) or (F_serratus_M_contig96_20916_1) or (F_serratus_M_contig446_13584_1) or (F_serratus_M_contig131_2330_1 and F_serratus_M_contig131_2326_1) or (F_serratus_M_contig3273_10524_1) or (F_serratus_M_contig4_12402_1) or (F_serratus_M_contig529_15344_1) or (F_serratus_M_contig75_18744_1) or (F_serratus_M_contig102_268_1) or (F_serratus_M_contig473_14212_1) or (F_serratus_M_contig1240_1849_1) or (F_serratus_M_contig589_16413_1) or (F_serratus_M_contig116_1304_1 and F_serratus_M_contig1212_1678_1) or (F_serratus_M_contig451_13723_1) or (F_serratus_M_contig726_18493_1) or (F_serratus_M_contig173_4650_1) or (F_serratus_M_contig845_19830_1 and F_serratus_M_contig845_19829_1 and F_serratus_M_contig2122_6572_1) or (F_serratus_M_contig960_20937_1) or (F_serratus_M_contig4151_12830_1) or (F_serratus_M_contig187_5330_1) or (F_serratus_M_contig2097_6442_1) or (F_serratus_M_contig6292_17136_1 and F_serratus_M_contig377_11894_1) or (F_serratus_M_contig685_17905_1 and F_serratus_M_contig1510_3531_1 and F_serratus_M_contig685_17906_1) or (F_serratus_M_contig389_12184_1) or (F_serratus_M_contig97_21002_1) or (F_serratus_M_contig403_12531_1) or (F_serratus_M_contig350_11215_1) or (F_serratus_M_contig359_11474_1) or (F_serratus_M_contig661_17596_1) or (F_serratus_M_contig2460_7820_1) or (F_serratus_M_contig248_7899_1) or (F_serratus_M_contig6923_18028_1) or (F_serratus_M_contig966_20983_1) or (F_serratus_M_contig282_9086_1) or (F_serratus_M_contig847_19855_1 and F_serratus_M_contig3108_10079_1) or (F_serratus_M_contig1316_2349_1 and F_serratus_M_contig1316_2350_1) or (F_serratus_M_contig596_16525_1 and F_serratus_M_contig596_16526_1) or (F_serratus_M_contig332_10667_1) or (F_serratus_M_contig552_15771_1 and F_serratus_M_contig7_18153_1) or (F_serratus_M_contig31_10014_1) or (F_serratus_M_contig1467_3270_1) or (F_serratus_M_contig2_5921_1) or (F_serratus_M_contig627_17106_1 and F_serratus_M_contig857_19962_1 and F_serratus_M_contig1208_1635_1) or (F_serratus_M_contig42_12959_1) or (F_serratus_M_contig2560_8242_1 and F_serratus_M_contig437_13373_1) or (F_serratus_M_contig536_15459_1) or (F_serratus_M_contig1261_1974_1) or (F_serratus_M_contig1117_1088_1) or (F_serratus_M_contig1056_572_1 and F_serratus_M_contig1056_571_1) or (F_serratus_M_contig490_14579_1 and F_serratus_M_contig5974_16543_1 and F_serratus_M_contig5974_16544_1) or (F_serratus_M_contig1045_464_1) or (F_serratus_M_contig1_16_1) or (F_serratus_M_contig373_11809_1) or (F_serratus_M_contig40_12430_1 and F_serratus_M_contig40_12431_1) or (F_serratus_M_contig960_20932_1) or (F_serratus_M_contig247_7857_1 and F_serratus_M_contig247_7858_1) or (F_serratus_M_contig292_9451_1) or (F_serratus_M_contig186_5287_1) or (F_serratus_M_contig1064_641_1) or (F_serratus_M_contig1051_548_1) or (F_serratus_M_contig273_8787_1) or (F_serratus_M_contig490_14585_1) or (F_serratus_M_contig1247_1875_1) or (F_serratus_M_contig20_5987_1) or (F_serratus_M_contig569_16036_1) or (F_serratus_M_contig230_7239_1) or (F_serratus_M_contig126_1958_1) or (F_serratus_M_contig1009_187_1) or (F_serratus_M_contig552_15771_1) or (F_serratus_M_contig1510_3531_1 and F_serratus_M_contig685_17906_1) or (F_serratus_M_contig566_15988_1) or (F_serratus_M_contig903_20460_1 and F_serratus_M_contig5877_16386_1 and F_serratus_M_contig335_10724_1 and F_serratus_M_contig2264_7087_1 and F_serratus_M_contig2264_7092_1 and F_serratus_M_contig2909_9414_1 and F_serratus_M_contig1079_747_1 and F_serratus_M_contig60_16643_1 and F_serratus_M_contig60_16641_1 and F_serratus_M_contig2993_9667_1) or (F_serratus_M_contig4526_13742_1) or (F_serratus_M_contig1773_4825_1 and F_serratus_M_contig1527_3596_1 and F_serratus_M_contig5158_15109_1) or (F_serratus_M_contig153_3654_1) or (F_serratus_M_contig1056_571_1) or (F_serratus_M_contig1618_4090_1) or (F_serratus_M_contig621_17045_1) or (F_serratus_M_contig42_12962_1) or (F_serratus_M_contig7_18153_1) or (F_serratus_M_contig3286_10562_1) or (F_serratus_M_contig12_1547_1 and F_serratus_M_contig12_1548_1) or (F_serratus_M_contig2122_6572_1 and F_serratus_M_contig845_19830_1) or (F_serratus_M_contig1415_3006_1) or (F_serratus_M_contig402_12498_1) or (F_serratus_M_contig4507_13710_1 and F_serratus_M_contig4149_12819_1 and F_serratus_M_contig6826_17882_1 and F_serratus_M_contig2991_9666_1 and F_serratus_M_contig3491_11174_1) or (F_serratus_M_contig845_19829_1) or (F_serratus_M_contig5_14784_1) or (F_serratus_M_contig87_20066_1 and F_serratus_M_contig461_13961_1 and F_serratus_M_contig68_17832_1 and F_serratus_M_contig174_4683_1) or (F_serratus_M_contig131_2329_1) or (F_serratus_M_contig868_20038_1) or (F_serratus_M_contig27_8676_1) or (F_serratus_M_contig6145_16914_1) or (F_serratus_M_contig490_14584_1) or (F_serratus_M_contig225_7028_1) or (F_serratus_M_contig61_16819_1) or (F_serratus_M_contig134_2526_1) or (F_serratus_M_contig966_20984_1) or (F_serratus_M_contig8_19352_1) or (F_serratus_M_contig5270_15324_1) or (F_serratus_M_contig308_9950_1) or (F_serratus_M_contig1407_2931_1) or (F_serratus_M_contig120_1592_1) or (F_serratus_M_contig693_18033_1) or (F_serratus_M_contig45_13649_1 and F_serratus_M_contig45_13647_1 and F_serratus_M_contig45_13648_1) or (F_serratus_M_contig116_1304_1) or (F_serratus_M_contig132_2386_1) or (F_serratus_M_contig28_8957_1) or (F_serratus_M_contig87_20066_1 and F_serratus_M_contig68_17832_1) or (F_serratus_M_contig902_20445_1) or (F_serratus_M_contig147_3276_1) or (F_serratus_M_contig208_6388_1) or (F_serratus_M_contig554_15795_1) or (F_serratus_M_contig4836_14442_1) or (F_serratus_M_contig1286_2106_1) or (F_serratus_M_contig87_20066_1) or (F_serratus_M_contig1316_2352_1) or (F_serratus_M_contig1407_2933_1) or (F_serratus_M_contig2155_6690_1) or (F_serratus_M_contig512_15036_1) or (F_serratus_M_contig1195_1493_1) or (F_serratus_M_contig1056_572_1) or (F_serratus_M_contig50_14827_1) or (F_serratus_M_contig1407_2934_1) or (F_serratus_M_contig174_4683_1) or (F_serratus_M_contig80_19394_1) or (F_serratus_M_contig1294_2168_1) or (F_serratus_M_contig1212_1678_1) or (F_serratus_M_contig68_17832_1) or (F_serratus_M_contig65_17472_1) or (F_serratus_M_contig59_16428_1) or (F_serratus_M_contig131_2326_1) or (F_serratus_M_contig596_16526_1) or (F_serratus_M_contig630_17153_1) or (F_serratus_M_contig109_822_1) or (F_serratus_M_contig131_2330_1) or (F_serratus_M_contig9_20381_1) or (F_serratus_M_contig235_7435_1) or (F_serratus_M_contig3_9730_1) or (F_serratus_M_contig423_13035_1 and F_serratus_M_contig514_15085_1) or (F_serratus_M_contig226_7071_1 and F_serratus_M_contig226_7072_1) or (F_serratus_M_contig10_79_1) or (F_serratus_M_contig3594_11484_1) or (F_serratus_M_contig2_5965_1) or (F_serratus_M_contig133_2470_1) or (F_serratus_M_contig4998_14740_1) or (F_serratus_M_contig1618_4090_1 and F_serratus_M_contig355_11358_1) or (F_serratus_M_contig1197_1507_1) or (F_serratus_M_contig685_17905_1) or (F_serratus_M_contig1290_2145_1) or (F_serratus_M_contig243_7733_1) or (F_serratus_M_contig2692_8641_1) or (F_serratus_M_contig481_14399_1) or (F_serratus_M_contig3325_10678_1) or (F_serratus_M_contig1570_3814_1) or (F_serratus_M_contig381_11976_1) or (F_serratus_M_contig481_14401_1) or (F_serratus_M_contig1286_2107_1) or (F_serratus_M_contig2081_6394_1) or (F_serratus_M_contig280_8993_1) or (F_serratus_M_contig4836_14443_1) or (F_serratus_M_contig1415_3010_1) or (F_serratus_M_contig4149_12818_1) or (F_serratus_M_contig1618_4089_1) or (F_serratus_M_contig6462_17405_1) or (F_serratus_M_contig950_20871_1) or (F_serratus_M_contig1197_1503_1) or (F_serratus_M_contig1331_2482_1) or (F_serratus_M_contig481_14400_1) or (F_serratus_M_contig1009_185_1) or (F_serratus_M_contig3594_11481_1) or (F_serratus_M_contig287_9209_1) or (F_serratus_M_contig243_7732_1) or (F_serratus_M_contig243_7739_1) or (F_serratus_M_contig1195_1494_1) or (F_serratus_M_contig1645_4254_1) or (F_serratus_M_contig1079_744_1) or (F_serratus_M_contig5908_16456_1) or (F_serratus_M_contig59_16429_1) or (F_serratus_M_contig92_20591_1) or (F_serratus_M_contig1987_5852_1) or (F_serratus_M_contig1197_1505_1) or (F_serratus_M_contig324_10435_1) or (F_serratus_M_contig100_107_1) or (F_serratus_M_contig1320_2400_1) or (F_serratus_M_contig1570_3810_1) or (F_serratus_M_contig3646_11605_1) or (F_serratus_M_contig243_7734_1) or (F_serratus_M_contig1376_2740_1) or (F_serratus_M_contig40_12434_1) or (F_serratus_M_contig162_4106_1) or (F_serratus_M_contig1407_2932_1) or (F_serratus_M_contig65_17470_1) or (F_serratus_M_contig1570_3813_1) or (F_serratus_M_contig2680_8614_1) or (F_serratus_M_contig3325_10680_1) or (F_serratus_M_contig660_17579_1) or (F_serratus_M_contig3325_10677_1) or (F_serratus_M_contig815_19563_1) or (F_serratus_M_contig243_7738_1) or (F_serratus_M_contig355_11357_1) or (F_serratus_M_contig1353_2630_1) or (F_serratus_M_contig1320_2401_1) or (F_serratus_M_contig3325_10679_1) or (F_serratus_M_contig65_17471_1) or (F_serratus_M_contig5763_16169_1) or (F_serratus_M_contig775_19009_1) or (F_serratus_M_contig2692_8642_1) or (F_serratus_M_contig5478_15676_1) or (F_serratus_M_contig6145_16913_1) or (F_serratus_M_contig2909_9415_1) | -
UBIQUITIN--PROTEIN-LIGASE-RXN | ATP + an [E1 ubiquitin-activating enzyme]-L-cysteine + a [ubiquitin] C-terminal glycine → an [E1 ubiquitin-activating enzyme]-S-ubiquitinyl-L-cysteine + AMP + diphosphate | cytosol | - | (F_serratus_M_contig1242_1859_1) or (F_serratus_M_contig1676_4384_1) or (F_serratus_M_contig215_6656_1) or (F_serratus_M_contig636_17269_1) or (F_serratus_M_contig2064_6307_1) or (F_serratus_M_contig636_17266_1) or (F_serratus_M_contig8_19327_1) or (F_serratus_M_contig10_59_1) or (F_serratus_M_contig57_16078_1) or (F_serratus_M_contig853_19921_1) or (F_serratus_M_contig721_18460_1) or (F_serratus_M_contig220_6857_1) or (F_serratus_M_contig1510_3533_1) or (F_serratus_M_contig108_768_1 and F_serratus_M_contig1548_3706_1) or (F_serratus_M_contig215_6656_1 and F_serratus_M_contig4471_13606_1) or (F_serratus_M_contig459_13877_1) or (F_serratus_M_contig636_17267_1 and F_serratus_M_contig636_17266_1) or (F_serratus_M_contig1096_876_1) or (F_serratus_M_contig721_18461_1) or (F_serratus_M_contig1331_2481_1) or (F_serratus_M_contig3203_10346_1) or (F_serratus_M_contig1002_135_1 and F_serratus_M_contig1002_134_1) or (F_serratus_M_contig3_9700_1) or (F_serratus_M_contig1065_652_1) or (F_serratus_M_contig153_3657_1) or (F_serratus_M_contig341_10956_1 and F_serratus_M_contig432_13261_1 and F_serratus_M_contig432_13262_1 and F_serratus_M_contig2180_6765_1 and F_serratus_M_contig2180_6766_1) or (F_serratus_M_contig630_17161_1) or (F_serratus_M_contig74_18649_1) or (F_serratus_M_contig15_3473_1) | -
RXN-16314 | an [E1 ubiquitin-activating enzyme]-S-ubiquitinyl-L-cysteine + an [(E3-independent) E2 ubiquitin-conjugating enzyme]-L-cysteine → an [E1 ubiquitin-activating enzyme]-L-cysteine + an [(E3-independent) E2 ubiquitin-conjugating enzyme]-S-ubiquitinyl-L-cysteine | cytosol | - | (F_serratus_M_contig491_14599_1) or (F_serratus_M_contig491_14600_1) | -
RXN-16313 | an [(E3-independent) E2 ubiquitin-conjugating enzyme]-S-ubiquitinyl-L-cysteine + a [protein]-L-lysine → a [protein]-N6-monoubiquitinyl-L-lysine + an [(E3-independent) E2 ubiquitin-conjugating enzyme]-L-cysteine + H+ | cytosol | - | (F_serratus_M_contig491_14599_1) or (F_serratus_M_contig491_14600_1) | -

Genes: F_serratus_M_contig10_59_1, F_serratus_M_contig1002_135_1, F_serratus_M_contig1002_134_1, F_serratus_M_contig36_11497_1, F_serratus_M_contig36_11496_1, F_serratus_M_contig451_13717_1, F_serratus_M_contig1_24_1, F_serratus_M_contig630_17161_1, F_serratus_M_contig21_6482_1, F_serratus_M_contig3_9700_1, F_serratus_M_contig1065_652_1, F_serratus_M_contig769_18936_1, F_serratus_M_contig484_14448_1, F_serratus_M_contig1030_354_1, F_serratus_M_contig10_68_1, F_serratus_M_contig205_6241_1, F_serratus_M_contig74_18649_1, F_serratus_M_contig287_9206_1, F_serratus_M_contig206_6298_1, F_serratus_M_contig769_18935_1, F_serratus_M_contig120_1596_1, F_serratus_M_contig1117_1082_1, F_serratus_M_contig670_17734_1, F_serratus_M_contig670_17735_1, F_serratus_M_contig901_20417_1, F_serratus_M_contig4983_14720_1, F_serratus_M_contig6449_17383_1, F_serratus_M_contig15_3473_1, F_serratus_M_contig2703_8697_1, F_serratus_M_contig2593_8325_1, F_serratus_M_contig2703_8698_1, F_serratus_M_contig2910_9428_1, F_serratus_M_contig1235_1780_1, F_serratus_M_contig60_16640_1, F_serratus_M_contig1905_5477_1, F_serratus_M_contig812_19524_1, F_serratus_M_contig180_4954_1, F_serratus_M_contig1045_463_1, F_serratus_M_contig36_11494_1, F_serratus_M_contig3557_11404_1, F_serratus_M_contig7431_18690_1, F_serratus_M_contig951_20882_1, F_serratus_M_contig451_13716_1, F_serratus_M_contig113_1155_1, F_serratus_M_contig113_1156_1, F_serratus_M_contig113_1157_1, F_serratus_M_contig4938_14635_1, F_serratus_M_contig153_3657_1, F_serratus_M_contig341_10956_1, F_serratus_M_contig432_13261_1, F_serratus_M_contig432_13262_1, F_serratus_M_contig2180_6765_1, F_serratus_M_contig2180_6766_1, F_serratus_M_contig636_17267_1, F_serratus_M_contig636_17266_1, F_serratus_M_contig1676_4384_1, F_serratus_M_contig57_16078_1, F_serratus_M_contig549_15690_1, F_serratus_M_contig5_14810_1, F_serratus_M_contig5_14809_1, F_serratus_M_contig503_14892_1, F_serratus_M_contig157_3796_1, F_serratus_M_contig273_8787_1, F_serratus_M_contig1665_4340_1, F_serratus_M_contig107_687_1, F_serratus_M_contig736_18589_1, F_serratus_M_contig243_7751_1, F_serratus_M_contig35_11203_1, F_serratus_M_contig4856_14482_1, F_serratus_M_contig1449_3173_1, F_serratus_M_contig210_6495_1, F_serratus_M_contig53_15369_1, F_serratus_M_contig308_9950_1, F_serratus_M_contig429_13151_1, F_serratus_M_contig3211_10362_1, F_serratus_M_contig1574_3833_1, F_serratus_M_contig5338_15424_1, F_serratus_M_contig205_6250_1, F_serratus_M_contig3877_12148_1, F_serratus_M_contig433_13282_1, F_serratus_M_contig433_13284_1, F_serratus_M_contig1051_537_1, F_serratus_M_contig1713_4590_1, F_serratus_M_contig23_7217_1, F_serratus_M_contig195_5678_1, F_serratus_M_contig773_18989_1, F_serratus_M_contig133_2439_1, F_serratus_M_contig736_18590_1, F_serratus_M_contig9_20371_1, F_serratus_M_contig387_12125_1, F_serratus_M_contig387_12126_1, F_serratus_M_contig132_2386_1, F_serratus_M_contig1452_3216_1, F_serratus_M_contig76_18864_1, F_serratus_M_contig157_3797_1, F_serratus_M_contig1574_3839_1, F_serratus_M_contig205_6245_1, F_serratus_M_contig966_20983_1, F_serratus_M_contig966_20985_1, F_serratus_M_contig1316_2352_1, F_serratus_M_contig1336_2493_1, F_serratus_M_contig966_20984_1, F_serratus_M_contig1775_4831_1, F_serratus_M_contig8_19343_1, F_serratus_M_contig2_5977_1, F_serratus_M_contig157_3798_1, F_serratus_M_contig1713_4588_1, F_serratus_M_contig1713_4589_1, F_serratus_M_contig1094_868_1, F_serratus_M_contig94_20769_1, F_serratus_M_contig310_10057_1, F_serratus_M_contig6324_17208_1, F_serratus_M_contig902_20448_1, F_serratus_M_contig848_19861_1, F_serratus_M_contig896_20330_1, F_serratus_M_contig2415_7690_1, F_serratus_M_contig61_16819_1, F_serratus_M_contig267_8545_1, F_serratus_M_contig53_15363_1, F_serratus_M_contig5_14812_1, F_serratus_M_contig5_14811_1, F_serratus_M_contig1529_3635_1, F_serratus_M_contig960_20932_1, F_serratus_M_contig5_14813_1, F_serratus_M_contig902_20447_1, F_serratus_M_contig443_13493_1, F_serratus_M_contig285_9167_1, F_serratus_M_contig1584_3898_1, F_serratus_M_contig192_5538_1, F_serratus_M_contig637_17275_1, F_serratus_M_contig2_5932_1, F_serratus_M_contig1363_2672_1, F_serratus_M_contig1363_2671_1, F_serratus_M_contig105_501_1, F_serratus_M_contig819_19605_1, F_serratus_M_contig840_19790_1, F_serratus_M_contig819_19604_1, F_serratus_M_contig65_17475_1, F_serratus_M_contig65_17477_1, F_serratus_M_contig3_9699_1, F_serratus_M_contig173_4637_1, F_serratus_M_contig2362_7480_1, F_serratus_M_contig65_17460_1, F_serratus_M_contig1600_3996_1, F_serratus_M_contig2280_7135_1, F_serratus_M_contig2180_6764_1, F_serratus_M_contig1814_5047_1, F_serratus_M_contig443_13494_1, F_serratus_M_contig432_13260_1, F_serratus_M_contig1827_5101_1, F_serratus_M_contig96_20916_1, F_serratus_M_contig446_13584_1, F_serratus_M_contig131_2330_1, F_serratus_M_contig131_2326_1, F_serratus_M_contig3273_10524_1, F_serratus_M_contig4_12402_1, F_serratus_M_contig529_15344_1, F_serratus_M_contig75_18744_1, F_serratus_M_contig102_268_1, F_serratus_M_contig473_14212_1, F_serratus_M_contig1240_1849_1, F_serratus_M_contig589_16413_1, F_serratus_M_contig116_1304_1, F_serratus_M_contig1212_1678_1, F_serratus_M_contig451_13723_1, F_serratus_M_contig726_18493_1, F_serratus_M_contig173_4650_1, F_serratus_M_contig845_19830_1, F_serratus_M_contig845_19829_1, F_serratus_M_contig2122_6572_1, F_serratus_M_contig960_20937_1, F_serratus_M_contig4151_12830_1, F_serratus_M_contig187_5330_1, F_serratus_M_contig2097_6442_1, F_serratus_M_contig6292_17136_1, F_serratus_M_contig377_11894_1, F_serratus_M_contig685_17905_1, F_serratus_M_contig1510_3531_1, F_serratus_M_contig685_17906_1, F_serratus_M_contig389_12184_1, F_serratus_M_contig97_21002_1, F_serratus_M_contig403_12531_1, F_serratus_M_contig350_11215_1, F_serratus_M_contig359_11474_1, F_serratus_M_contig661_17596_1, F_serratus_M_contig2460_7820_1, F_serratus_M_contig248_7899_1, F_serratus_M_contig6923_18028_1, F_serratus_M_contig282_9086_1, F_serratus_M_contig847_19855_1, F_serratus_M_contig3108_10079_1, F_serratus_M_contig1316_2349_1, F_serratus_M_contig1316_2350_1, F_serratus_M_contig596_16525_1, F_serratus_M_contig596_16526_1, F_serratus_M_contig332_10667_1, F_serratus_M_contig552_15771_1, F_serratus_M_contig7_18153_1, F_serratus_M_contig31_10014_1, F_serratus_M_contig1467_3270_1, F_serratus_M_contig2_5921_1, F_serratus_M_contig627_17106_1, F_serratus_M_contig857_19962_1, F_serratus_M_contig1208_1635_1, F_serratus_M_contig42_12959_1, F_serratus_M_contig2560_8242_1, F_serratus_M_contig437_13373_1, F_serratus_M_contig536_15459_1, F_serratus_M_contig1261_1974_1, F_serratus_M_contig1117_1088_1, F_serratus_M_contig1056_572_1, F_serratus_M_contig1056_571_1, F_serratus_M_contig490_14579_1, F_serratus_M_contig5974_16543_1, F_serratus_M_contig5974_16544_1, F_serratus_M_contig1045_464_1, F_serratus_M_contig1_16_1, F_serratus_M_contig373_11809_1, F_serratus_M_contig40_12430_1, F_serratus_M_contig40_12431_1, F_serratus_M_contig247_7857_1, F_serratus_M_contig247_7858_1, F_serratus_M_contig292_9451_1, F_serratus_M_contig186_5287_1, F_serratus_M_contig1064_641_1, F_serratus_M_contig1051_548_1, F_serratus_M_contig490_14585_1, F_serratus_M_contig1247_1875_1, F_serratus_M_contig20_5987_1, F_serratus_M_contig569_16036_1, F_serratus_M_contig230_7239_1, F_serratus_M_contig126_1958_1, F_serratus_M_contig1009_187_1, F_serratus_M_contig566_15988_1, F_serratus_M_contig903_20460_1, F_serratus_M_contig5877_16386_1, F_serratus_M_contig335_10724_1, F_serratus_M_contig2264_7087_1, F_serratus_M_contig2264_7092_1, F_serratus_M_contig2909_9414_1, F_serratus_M_contig1079_747_1, F_serratus_M_contig60_16643_1, F_serratus_M_contig60_16641_1, F_serratus_M_contig2993_9667_1, F_serratus_M_contig4526_13742_1, F_serratus_M_contig1773_4825_1, F_serratus_M_contig1527_3596_1, F_serratus_M_contig5158_15109_1, F_serratus_M_contig153_3654_1, F_serratus_M_contig1618_4090_1, F_serratus_M_contig621_17045_1, F_serratus_M_contig42_12962_1, F_serratus_M_contig3286_10562_1, F_serratus_M_contig12_1547_1, F_serratus_M_contig12_1548_1, F_serratus_M_contig1415_3006_1, F_serratus_M_contig402_12498_1, F_serratus_M_contig4507_13710_1, F_serratus_M_contig4149_12819_1, F_serratus_M_contig6826_17882_1, F_serratus_M_contig2991_9666_1, F_serratus_M_contig3491_11174_1, F_serratus_M_contig5_14784_1, F_serratus_M_contig87_20066_1, F_serratus_M_contig461_13961_1, F_serratus_M_contig68_17832_1, F_serratus_M_contig174_4683_1, F_serratus_M_contig131_2329_1, F_serratus_M_contig868_20038_1, F_serratus_M_contig27_8676_1, F_serratus_M_contig6145_16914_1, F_serratus_M_contig490_14584_1, F_serratus_M_contig225_7028_1, F_serratus_M_contig134_2526_1, F_serratus_M_contig8_19352_1, F_serratus_M_contig5270_15324_1, F_serratus_M_contig1407_2931_1, F_serratus_M_contig120_1592_1, F_serratus_M_contig693_18033_1, F_serratus_M_contig45_13649_1, F_serratus_M_contig45_13647_1, F_serratus_M_contig45_13648_1, F_serratus_M_contig28_8957_1, F_serratus_M_contig902_20445_1, F_serratus_M_contig147_3276_1, F_serratus_M_contig208_6388_1, F_serratus_M_contig554_15795_1, F_serratus_M_contig4836_14442_1, F_serratus_M_contig1286_2106_1, F_serratus_M_contig1407_2933_1, F_serratus_M_contig2155_6690_1, F_serratus_M_contig512_15036_1, F_serratus_M_contig1195_1493_1, F_serratus_M_contig50_14827_1, F_serratus_M_contig1407_2934_1, F_serratus_M_contig80_19394_1, F_serratus_M_contig1294_2168_1, F_serratus_M_contig65_17472_1, F_serratus_M_contig59_16428_1, F_serratus_M_contig630_17153_1, F_serratus_M_contig109_822_1, F_serratus_M_contig9_20381_1, F_serratus_M_contig235_7435_1, F_serratus_M_contig3_9730_1, F_serratus_M_contig423_13035_1, F_serratus_M_contig514_15085_1, F_serratus_M_contig226_7071_1, F_serratus_M_contig226_7072_1, F_serratus_M_contig10_79_1, F_serratus_M_contig3594_11484_1, F_serratus_M_contig2_5965_1, F_serratus_M_contig133_2470_1, F_serratus_M_contig4998_14740_1, F_serratus_M_contig355_11358_1, F_serratus_M_contig1197_1507_1, F_serratus_M_contig1290_2145_1, F_serratus_M_contig243_7733_1, F_serratus_M_contig2692_8641_1, F_serratus_M_contig481_14399_1, F_serratus_M_contig3325_10678_1, F_serratus_M_contig1570_3814_1, F_serratus_M_contig381_11976_1, F_serratus_M_contig481_14401_1, F_serratus_M_contig1286_2107_1, F_serratus_M_contig2081_6394_1, F_serratus_M_contig280_8993_1, F_serratus_M_contig4836_14443_1, F_serratus_M_contig1415_3010_1, F_serratus_M_contig4149_12818_1, F_serratus_M_contig1618_4089_1, F_serratus_M_contig6462_17405_1, F_serratus_M_contig950_20871_1, F_serratus_M_contig1197_1503_1, F_serratus_M_contig1331_2482_1, F_serratus_M_contig481_14400_1, F_serratus_M_contig1009_185_1, F_serratus_M_contig3594_11481_1, F_serratus_M_contig287_9209_1, F_serratus_M_contig243_7732_1, F_serratus_M_contig243_7739_1, F_serratus_M_contig1195_1494_1, F_serratus_M_contig1645_4254_1, F_serratus_M_contig1079_744_1, F_serratus_M_contig5908_16456_1, F_serratus_M_contig59_16429_1, F_serratus_M_contig92_20591_1, F_serratus_M_contig1987_5852_1, F_serratus_M_contig1197_1505_1, F_serratus_M_contig324_10435_1, F_serratus_M_contig100_107_1, F_serratus_M_contig1320_2400_1, F_serratus_M_contig1570_3810_1, F_serratus_M_contig3646_11605_1, F_serratus_M_contig243_7734_1, F_serratus_M_contig1376_2740_1, F_serratus_M_contig40_12434_1, F_serratus_M_contig162_4106_1, F_serratus_M_contig1407_2932_1, F_serratus_M_contig65_17470_1, F_serratus_M_contig1570_3813_1, F_serratus_M_contig2680_8614_1, F_serratus_M_contig3325_10680_1, F_serratus_M_contig660_17579_1, F_serratus_M_contig3325_10677_1, F_serratus_M_contig815_19563_1, F_serratus_M_contig243_7738_1, F_serratus_M_contig355_11357_1, F_serratus_M_contig1353_2630_1, F_serratus_M_contig1320_2401_1, F_serratus_M_contig3325_10679_1, F_serratus_M_contig65_17471_1, F_serratus_M_contig5763_16169_1, F_serratus_M_contig775_19009_1, F_serratus_M_contig2692_8642_1, F_serratus_M_contig5478_15676_1, F_serratus_M_contig6145_16913_1, F_serratus_M_contig2909_9415_1, F_serratus_M_contig491_14599_1, F_serratus_M_contig491_14600_1, F_serratus_M_contig1242_1859_1, F_serratus_M_contig215_6656_1, F_serratus_M_contig636_17269_1, F_serratus_M_contig2064_6307_1, F_serratus_M_contig8_19327_1, F_serratus_M_contig853_19921_1, F_serratus_M_contig721_18460_1, F_serratus_M_contig220_6857_1, F_serratus_M_contig1510_3533_1, F_serratus_M_contig108_768_1, F_serratus_M_contig1548_3706_1, F_serratus_M_contig4471_13606_1, F_serratus_M_contig459_13877_1, F_serratus_M_contig1096_876_1, F_serratus_M_contig721_18461_1, F_serratus_M_contig1331_2481_1, F_serratus_M_contig3203_10346_1